Protein translocation > chloroplast > inner envelope TIC translocation system > redox regulon complex > component Tic55
Ananas comosus, MapMan bin assignment (PLAZA 5.0)

Identifier: 23.1.3.5.2
Parent bin: Protein translocation > chloroplast > inner envelope TIC translocation system > redox regulon complex

Genes assigned to this bin (1):
- Aco011588
